PCDHB13
Organism: Homo sapiens
Evidence: text mining, prediction, high-throughput screens or automatic expansion of pathway diagrams; not curated as such by hand
Identifier: Q9Y5F0
Protein name: Protocadherin beta-13

Text-mined or predicted regulation:
1. Transcription factors without a cited paper, each regulates transcription of PCDHB13: CTCF [PAZAR, DoRothEA confidence D]